Organism: Marinobacter flavimaris. Proteins placed by automatic annotation (unreviewed entries).

Sub-pathway: phosphatidylethanolamine from CDP-diacylglycerol
Step 2 of 2: phosphatidylserine decarboxylase (EC 4.1.1.65). Genes: psd (DXI23_00920, A0A3D8H6C1)
  a 1,2-diacyl-sn-glycero-3-phospho-L-serine + H(+) = a 1,2-diacyl-sn-glycero-3-phosphoethanolamine + CO2 [RHEA:20828]

Pathway: phosphatidylethanolamine biosynthesis (phospholipid metabolism) in Marinobacter flavimaris.
